# 4-Aminobutanoate Degradation I (SMP0360995, PW366817)

Organism: Dialister succinatiphilus YIT 11850
Category: Metabolite Pathway / Metabolic
Propagated by homology from SMP0002080

## Description
Putrescine is an organic chemical produced when amino acids are broken down in organsisms, both living and dead. It can be used as a carbon and nitrogen source in E. coli, and is broken down into gamma-aminobutyric acid (GABA). In this pathway, GABA from putrescine degradation reacts with oxoglutaric acid in a reversible reaction catalyzed by 4-aminobutyrate aminotransferase. This reaction forms succinic acid semialdehyde, as well as L-glutamic acid as a byproduct. Succinic acid semialdehyde is then converted to succinic acid in a reaction catalyzed by succinate-semialdehyde dehydrogenase, using NAD as a cofactor. Succinic acid can then be used by the bacteria in the TCA cycle.

## Proteins
ALDEHYDE DEHYDROGENASE

## Genes in the diagram
HMPREF9453_02137, HMPREF9453_02100

## Compounds and other labels in the diagram
Hydrogen Ion; L-Glutamic acid; NAD; NADH; Oxoglutaric acid; Protein; Putrescine; Succinic acid; Succinic acid semialdehyde; Water; γ-Aminobutyric acid